Exchange and demand reactions in unclassified Dialister (metagenomic species pangenome msp_0926)
Subsystem of Gut microbiome atlas model msp_0926, a genome-scale metabolic model of unclassified Dialister (metagenomic species pangenome msp_0926). It holds 124 reactions.

Boundary reactions, boundary, both ways: Cl-; Cu2+; Mg; Ca2+; H2O; H2; Fe2+; fe3; L-Alanine; L-Arginine; L-Asparagine; L-Aspartate; L-Cysteine; L-Glutamate; L-Glutamine; L-Histidine; L-Isoleucine; L-Leucine; L-Lysine; L-Methionine; L-Phenylalanine; L-Threonine; L-Tryptophan; L-Tyrosine; L-Valine; Glycine; L-Proline; Mn2+; Co2+; Folate; H+; Zn2+; L-Serine.

Boundary reactions, boundary, enters the system: Sulfate; Phosphate; D-Glucose; Adenosine; AMP; Deoxyadenosine; Deoxycytidine; D-Ribose; Heme; HYXN; Inosine; Maltose; Niacin; Pyridoxal; Riboflavin; Sucrose; Thyminose; Uracil; Uridine; PAN; D-Fructose; D-Mannose; beta D-Galactose; Melibiose.

Boundary reactions, boundary, closed by default: NH3; Nitrite; O2; BIOT; Cytidine; Cytosine; D-Alanine; Deoxyguanosine; Deoxyinosine; Deoxyuridine; D-Serine; Glycerol; GSH; Guanine; Homocysteine; L-Inositol; Ornithine; PPi; XAN; 5'-Deoxyadenosine; BET; Calomide; Cbl; Cys-Gly; Glycolaldehyde; Methanol; N-Acetyl-D-glucosamine; PM; Putrescine; Sorbitol; Spermidine; Taurine; Thiamin; Oxidized glutathione; Adenine; Nicotinamide; D-Glutamate; N-Acetyl-D-mannosamine; Siroheme; Pimelate; Menaquinone 7; 2-Demethylmenaquinone 8; Menaquinone 8; Ubiquinone-8; ABEE; Neu5Ac; Nicotinamide ribonucleotide; 1,2-Diacyl-sn-glycerol dioctadecanoyl; Cholesterol; Melitose; H2O2; Sulfite; N2.

Boundary reactions, boundary, leaves the system: Biomass; D-Lactate; Ethanol; Formate; L-Lactate; CO2; Acetate; Succinate; (S,S)-2,3-Butanediol; H2S; Acetaldehyde; Acetoacetate; Fumarate; Isovaleric acid.